Protoporphyrin-IX biosynthesis in Flavobacterium enshiense DK69

Class: Porphyrin-containing compound metabolism. Proteins placed by automatic annotation (unreviewed entries).

Sub-pathway: 5-aminolevulinate from L-glutamyl-tRNA(Glu)
Step 1 of 2: glutamyl-tRNA reductase (EC 1.2.1.70). Genes: hemA (Q767_11185, V6SC69)
  (S)-4-amino-5-oxopentanoate + tRNA(Glu) + NADP(+) = L-glutamyl-tRNA(Glu) + NADPH + H(+) [RHEA:12344]
Step 2 of 2: glutamate-1-semialdehyde 2,1-aminomutase (EC 5.4.3.8). Genes: hemL (Q767_05305, A0A0A2MUK0)
  (S)-4-amino-5-oxopentanoate = 5-aminolevulinate [RHEA:14265]

Sub-pathway: coproporphyrinogen-III from 5-aminolevulinate
Step 1 of 4: porphobilinogen synthase (EC 4.2.1.24). Genes: Q767_11215 (V6SDD0)
  2 5-aminolevulinate = porphobilinogen + 2 H2O + H(+) [RHEA:24064]
Step 4 of 4: uroporphyrinogen decarboxylase (EC 4.1.1.37). Genes: hemE (Q767_11200, V6SIN1)
  uroporphyrinogen III + 4 H(+) = coproporphyrinogen III + 4 CO2 [RHEA:19865]

Sub-pathway: protoporphyrinogen-IX from coproporphyrinogen-III (AdoMet route)
Step 1 of 1: coproporphyrinogen dehydrogenase (EC 1.3.98.3). Genes: Q767_04155 (V6SF75)
  coproporphyrinogen III + 2 S-adenosyl-L-methionine = protoporphyrinogen IX + 2 5'-deoxyadenosine + 2 L-methionine + 2 CO2 [RHEA:15425]

Sub-pathway: protoporphyrin-IX from protoporphyrinogen-IX
Step 1 of 1. Genes: Q767_11155 (V6SCT6)
  protoporphyrinogen IX + 3 A = protoporphyrin IX + 3 AH2 [RHEA:62000]
